Organism: Tortispora caseinolytica NRRL Y-17796. Proteins placed by automatic annotation (unreviewed entries).

Other members. Genes: CANCADRAFT_140678 (A0A1E4TCX2), CANCADRAFT_143062 (A0A1E4TDD0), CANCADRAFT_26796 (A0A1E4TEP0), CANCADRAFT_31350 (A0A1E4TF26), CANCADRAFT_106301 (A0A1E4TFC5), CANCADRAFT_2246 (A0A1E4TFM3), CANCADRAFT_57066 (A0A1E4TFQ7), CANCADRAFT_17602 (A0A1E4TGG4), CANCADRAFT_25766 (A0A1E4TH25), CANCADRAFT_25027 (A0A1E4TH35), CANCADRAFT_12763 (A0A1E4THA7), CANCADRAFT_73720 (A0A1E4TIT5), CANCADRAFT_86893 (A0A1E4TL09), CANCADRAFT_1398 (A0A1E4TM24)

Pathway: glycosylphosphatidylinositol-anchor biosynthesis (glycolipid biosynthesis) in Tortispora caseinolytica NRRL Y-17796.
